# Protein homeostasis > ubiquitin-proteasome system > ubiquitin-fold protein deconjugation > ubiquitin deconjugation > UBP deubiquitinase activities > deubiquitinase (UBP5/8-11)

Organism: Digitaria exilis
Source: MapMan bin assignment (PLAZA 5.0)

Genes assigned to this bin (8):
- Dexi2A01G0003410
- Dexi3B01G0037730
- Dexi8A01G0009890
- Dexi2B01G0003250
- Dexi8B01G0008830
- Dexi3A01G0035830
- Dexi9A01G0026240
- Dexi9B01G0025110

Identifier: 19.2.3.1.1.3
Parent bin: Protein homeostasis > ubiquitin-proteasome system > ubiquitin-fold protein deconjugation > ubiquitin deconjugation > UBP deubiquitinase activities
